Protein translocation > nucleus > nucleocytoplasmic transport > cargo receptor activities > import karyopherin (IMPA)
Selaginella moellendorffii, MapMan bin assignment (PLAZA 5.0)

Identifier: 23.5.1.2.1
Parent bin: Protein translocation > nucleus > nucleocytoplasmic transport > cargo receptor activities

Genes assigned to this bin (3):
- SMO367G0123
- SMO174G0075
- SMO343G0018
